MapMan bin: Cell cycle organisation > cell cycle control > regulation > regulatory kinase (WEE1)
Species: Panicum hallii
Database: MapMan bin assignment (PLAZA 5.0)
Identifier: 13.1.2.4
Parent bin: Cell cycle organisation > cell cycle control > regulation

Genes assigned to this bin (1):
- Pahal.1G028100
